Organism: Brachypodium distachyon
Source: MapMan bin assignment (PLAZA 5.0)

Subgroup 1 (1):
- LOC100839258 (protein GRIP)

Subgroup 2 (1):
LOC100843418

Subgroup 3 (1):
LOC100829396

Subgroup 4 (1):
- LOC100835995 (golgin candidate 2)

Subgroup 5 (1):
LOC100821026

Subgroup 6 (1):
- LOC100826537 (golgin candidate 5)

Subgroup 7 (1):
LOC100832173

MapMan bin: Vesicle trafficking > post-Golgi trafficking > vesicle tethering > Golgin-mediated tethering
Identifier: 22.3.4.10
Parent bin: Vesicle trafficking > post-Golgi trafficking > vesicle tethering
Child terms with annotated genes: Vesicle trafficking > post-Golgi trafficking > vesicle tethering > Golgin-mediated tethering > golgin (GRIP) (1); Vesicle trafficking > post-Golgi trafficking > vesicle tethering > Golgin-mediated tethering > golgin (CASP) (1); Vesicle trafficking > post-Golgi trafficking > vesicle tethering > Golgin-mediated tethering > golgin (GC1) (1); Vesicle trafficking > post-Golgi trafficking > vesicle tethering > Golgin-mediated tethering > golgin (GC2) (1); Vesicle trafficking > post-Golgi trafficking > vesicle tethering > Golgin-mediated tethering > golgin (GC3/GC4) (1); Vesicle trafficking > post-Golgi trafficking > vesicle tethering > Golgin-mediated tethering > golgin (GC5/TMF) (1); Vesicle trafficking > post-Golgi trafficking > vesicle tethering > Golgin-mediated tethering > golgin (GC6) (1)
